Malonyl-CoA biosynthesis in Metallibacterium scheffleri

Class: Lipid metabolism. Proteins placed by automatic annotation (unreviewed entries).

Sub-pathway: malonyl-CoA from acetyl-CoA
Step 1 of 1: biotin carboxylase (EC 6.3.4.14). Genes: B1806_10970 (A0A4V3UT64)
  N(6)-biotinyl-L-lysyl-[protein] + hydrogencarbonate + ATP = N(6)-carboxybiotinyl-L-lysyl-[protein] + ADP + phosphate + H(+) [RHEA:13501]
Step 1 of 1: acetyl-CoA carboxytransferase (EC 2.1.3.15). Genes: accA (B1806_14720, A0A4S3KGY9), accD (B1806_04765, A0A4S3KQ94)
  N(6)-carboxybiotinyl-L-lysyl-[protein] + acetyl-CoA = N(6)-biotinyl-L-lysyl-[protein] + malonyl-CoA [RHEA:54728]
